FMN biosynthesis in Cocleimonas flava

Class: Cofactor biosynthesis. Proteins placed by automatic annotation (unreviewed entries).

Sub-pathway: FMN from riboflavin (ATP route)
Step 1 of 1: riboflavin kinase (EC 2.7.1.26); FAD synthase (EC 2.7.7.2). Genes: EV695_0815 (A0A4R1F8B7)
  riboflavin + ATP = FMN + ADP + H(+) [RHEA:14357]
  FMN + ATP + H(+) = FAD + diphosphate [RHEA:17237]
